# One carbon pool by folate - Mucilaginibacter saanensis
KEGG pathway msae00670
Organism: Mucilaginibacter saanensis (Prokaryotes > Bacteria > Bacteroidota > Mucilaginibacter)
The steps and any description are KEGG's general ones. This genome's genes are matched to them by orthology.
Only part of this genome's gene assignments is listed here.
Class: Metabolism > Metabolism of cofactors and vitamins

Methionine degradation (module M00035, partly present)
Step 1: L-Methionine => S-Adenosyl-L-methionine. Orthophosphate + Diphosphate + S-Adenosyl-L-methionine <=> ATP + L-Methionine + H2O (R00177, EC 2.5.1.6). Catalysed by S-adenosylmethionine synthetase: metK (HDF21_11500).
Step 2: S-Adenosyl-L-methionine => S-Adenosyl-L-homocysteine. Reaction R04858.
Step 3: S-Adenosyl-L-homocysteine => L-Homocysteine. S-Adenosyl-L-homocysteine + H2O <=> Adenosine + L-Homocysteine (R00192, EC 3.13.2.1). Catalysed by adenosylhomocysteinase: ahcY (HDF21_10955).
Step 4: L-Serine + L-Homocysteine => L-Cystathionine. Reaction R01290.

Further reactions
Tetrahydrofolate <=> 5,10-Methylenetetrahydrofolate. [Protein]-S8-aminomethyldihydrolipoyllysine + Tetrahydrofolate <=> Dihydrolipoylprotein + 5,10-Methylenetetrahydrofolate + Ammonia (R04125, EC 2.1.2.10). Catalysed by glycine cleavage system T protein (aminomethyltransferase): gcvT (HDF21_09395).
5,10-Methenyltetrahydrofolate => Folinic acid. Folinic acid <=> 5,10-Methenyltetrahydrofolate + H2O (R02300, EC 2.1.2.10). Catalysed by glycine cleavage system T protein (aminomethyltransferase): gcvT.

Other genes on the map
lpdA (HDF21_05515): dihydrolipoyl dehydrogenase [K00382; EC 1.8.1.4]
